Glycine biosynthesis in Dickeya dadantii 3937

Class: Amino-acid biosynthesis. Proteins placed by automatic annotation (unreviewed entries).

Sub-pathway: glycine from L-serine
Step 1 of 1: glycine hydroxymethyltransferase (EC 2.1.2.1). Genes: glyA (Dda3937_02384, E0SAY8)
  (6R)-5,10-methylene-5,6,7,8-tetrahydrofolate + glycine + H2O = (6S)-5,6,7,8-tetrahydrofolate + L-serine [RHEA:15481]
